Fatty acids biosynthesis in Roseinatronobacter S2

Genome GCF_029581395.1 (Alphaproteobacteria); 15 of 15 orthologous groups present.

- AccA, Acetyl-CoA carboxylase alpha subunit (COG0825; EC 6.4.1.2): P8S53_RS13175 (WP_277804430.1, 319 aa)
  hydrogencarbonate + acetyl-CoA + ATP = malonyl-CoA + ADP + phosphate + H(+)
- AccB, Biotin carboxyl carrier protein (COG0511): P8S53_RS14890 (WP_277804758.1, 165 aa)
- AccC, Biotin carboxylase (COG0439; EC 6.3.4.14): P8S53_RS14895 (WP_277804759.1, 450 aa), P8S53_RS15925 (WP_306417814.1, 385 aa)
  N(6)-biotinyl-L-lysyl-[protein] + hydrogencarbonate + ATP = N(6)-carboxybiotinyl-L-lysyl-[protein] + ADP + phosphate + H(+)
- AccD, Acetyl-CoA carboxylase beta subunit (COG0777; EC 6.4.1.2): P8S53_RS13110 (WP_306417933.1, 325 aa)
  hydrogencarbonate + acetyl-CoA + ATP = malonyl-CoA + ADP + phosphate + H(+)
- FabD, Malonyl CoA-acyl carrier protein transacylase (COG0331; EC 2.3.1.39): P8S53_RS12595 (WP_277804317.1, 310 aa)
  holo-[ACP] + malonyl-CoA = malonyl-[ACP] + CoA
- FabH, 3-oxoacyl-[acyl-carrier-protein] synthase III (COG0332; EC 2.3.1.41;EC 2.3.1.180): P8S53_RS11935 (WP_277804191.1, 325 aa)
  a fatty acyl-[ACP] + malonyl-[ACP] + H(+) = a 3-oxoacyl-[ACP] + holo-[ACP] + CO2; malonyl-[ACP] + acetyl-CoA + H(+) = 3-oxobutanoyl-[ACP] + CO2 + CoA
- FabG, 3-oxoacyl-[acyl-carrier-protein] reductase (COG1028; EC 1.1.1.100): P8S53_RS01000 (WP_277805309.1, 268 aa), P8S53_RS01545 (WP_277805414.1, 2114 aa), P8S53_RS01625 (WP_277805430.1, 240 aa), P8S53_RS01670 (WP_277805439.1, 254 aa), P8S53_RS02395 (WP_277805575.1, 273 aa), P8S53_RS02710 (WP_277805628.1, 246 aa), P8S53_RS03090 (WP_277805702.1, 263 aa), P8S53_RS03925 (WP_277805860.1, 255 aa), P8S53_RS04310 (WP_277805933.1, 254 aa), P8S53_RS05490 (WP_277806141.1, 241 aa), P8S53_RS07060 (WP_277806436.1, 257 aa), P8S53_RS08220 (WP_277806657.1, 257 aa), P8S53_RS08790 (WP_277803590.1, 245 aa), P8S53_RS10865 (WP_277803989.1, 221 aa), P8S53_RS13140 (WP_277804423.1, 259 aa), P8S53_RS15475 (WP_277804874.1, 250 aa), P8S53_RS16020 (WP_277804980.1, 306 aa), P8S53_RS16460 (WP_277805062.1, 191 aa), P8S53_RS16705 (WP_277805106.1, 272 aa), P8S53_RS17365 (WP_277807093.1, 241 aa), P8S53_RS17610 (WP_277807138.1, 252 aa), P8S53_RS18320 (WP_277806756.1, 246 aa), P8S53_RS18650 (WP_277806818.1, 237 aa), P8S53_RS18785 (WP_277807271.1, 302 aa)
  a (3R)-hydroxyacyl-[ACP] + NADP(+) = a 3-oxoacyl-[ACP] + NADPH + H(+)
- FabA, 3-hydroxymyristoyl/3-hydroxydecanoyl-[acyl carrier protein] dehydratase (COG0764; EC 4.2.1.59): P8S53_RS14790 (WP_277804740.1, 163 aa), P8S53_RS15005 (WP_277804780.1, 169 aa)
  a (3R)-hydroxyacyl-[ACP] = a (2E)-enoyl-[ACP] + H2O
- FabI, Enoyl-[acyl-carrier-protein] reductase (COG0623; EC 1.3.1.9): P8S53_RS08645 (WP_277803564.1, 273 aa), P8S53_RS15015 (WP_277804782.1, 262 aa)
  a 2,3-saturated acyl-[ACP] + NAD(+) = a (2E)-enoyl-[ACP] + NADH + H(+)
- FabB, 3-oxoacyl-[acyl-carrier-protein] synthase (COG0304; EC 2.3.1.41): P8S53_RS05115 (WP_277806077.1, 423 aa), P8S53_RS07710 (WP_277806557.1, 403 aa), P8S53_RS08800 (WP_277803591.1, 420 aa), P8S53_RS15010 (WP_277804781.1, 409 aa)
  a fatty acyl-[ACP] + malonyl-[ACP] + H(+) = a 3-oxoacyl-[ACP] + holo-[ACP] + CO2
- PaaJ, Acetyl-CoA acetyltransferase (COG0183; EC 2.3.1.9): P8S53_RS01630 (WP_277805431.1, 390 aa), P8S53_RS01650 (WP_277805435.1, 393 aa), P8S53_RS07455 (WP_277806511.1, 403 aa), P8S53_RS08985 (WP_277803627.1, 391 aa), P8S53_RS17635 (WP_277807142.1, 389 aa), P8S53_RS18380 (WP_277806768.1, 431 aa)
  2 acetyl-CoA = acetoacetyl-CoA + CoA
- FadB, 3-hydroxyacyl-CoA dehydrogenase (COG1250; EC 1.1.1.35): P8S53_RS06000 (WP_277806236.1, 291 aa), P8S53_RS07460 (WP_277806512.1, 731 aa), P8S53_RS18180 (WP_277807248.1, 655 aa), P8S53_RS18385 (WP_277806769.1, 692 aa)
  a (3S)-3-hydroxyacyl-CoA + NAD(+) = a 3-oxoacyl-CoA + NADH + H(+)
- CaiD, Enoyl-CoA hydratase/carnithine racemase (COG1024; EC 4.2.1.17;EC 4.2.1.149): P8S53_RS01265 (WP_277805361.1, 263 aa), P8S53_RS01580 (WP_277805421.1, 204 aa), P8S53_RS03235 (WP_277805730.1, 258 aa), P8S53_RS04770 (WP_277806021.1, 263 aa), P8S53_RS06860 (WP_277806398.1, 259 aa), P8S53_RS07460 (WP_277806512.1, 731 aa), P8S53_RS11280 (WP_277804066.1, 348 aa), P8S53_RS14685 (WP_277804719.1, 260 aa), P8S53_RS16015 (WP_277804979.1, 270 aa), P8S53_RS16970 (WP_277807019.1, 259 aa), P8S53_RS17880 (WP_277807189.1, 251 aa), P8S53_RS18180 (WP_277807248.1, 655 aa), P8S53_RS18385 (WP_277806769.1, 692 aa), P8S53_RS19250 (WP_277806931.1, 247 aa)
  (1) a 4-saturated-(3S)-3-hydroxyacyl-CoA = a (3E)-enoyl-CoA + H2O. (2) a (3S)-3-hydroxyacyl-CoA = a (2E)-enoyl-CoA + H2O; (R)-carnitinyl-CoA = crotonobetainyl-CoA + H2O
- CaiA, Acyl-CoA dehydrogenase (COG1960; EC 1.3.99.-): P8S53_RS03750 (WP_277805825.1, 568 aa), P8S53_RS03930 (WP_277805861.1, 534 aa), P8S53_RS06110 (WP_306417834.1, 407 aa), P8S53_RS07445 (WP_277806510.1, 591 aa), P8S53_RS11275 (WP_277804065.1, 380 aa), P8S53_RS11360 (WP_277804079.1, 554 aa), P8S53_RS14720 (WP_277804726.1, 387 aa), P8S53_RS18190 (WP_277807249.1, 410 aa), P8S53_RS18375 (WP_277806767.1, 751 aa)
- AcpP, Acyl carrier protein (COG0236): P8S53_RS01545 (WP_277805414.1, 2114 aa), P8S53_RS07705 (WP_277806556.1, 90 aa), P8S53_RS08795 (WP_274353283.1, 77 aa)
